# Ribosome - Marinomonas mediterranea
KEGG pathway mme03010
Organism: Marinomonas mediterranea (Prokaryotes > Bacteria > other Gammaproteobacteria > Marinomonas)
The steps and any description are KEGG's general ones. This genome's genes are matched to them by orthology.
Only part of this genome's gene assignments is listed here.
Class: Genetic Information Processing > Translation

## Genes
  Marme_0228: ribosomal protein L1 [K02863]
  Marme_1794: ribosomal protein L13 [K02871]
  Marme_0264: 50S ribosomal protein L17 [K02879]
  Marme_0254: ribosomal protein L18 [K02881]
  Marme_2502: 50S ribosomal protein L35 [K02916]
  Marme_0259: 50S ribosomal protein L36 [K02919]
  Marme_2384: 50S ribosomal protein L36 [K02919]
  Marme_0260: 30S ribosomal protein S13 [K02952]
  Marme_0251: 30S ribosomal protein S14 [K02954]
  Marme_0686: 30S ribosomal protein S16 [K02959]
  Marme_0242: ribosomal protein S19 [K02965]
  Marme_1011: 30S ribosomal protein S21 [K02970]
  Marme_1795: ribosomal protein S9 [K02996]
